L-proline biosynthesis in Acinetobacter baumannii

Class: Amino-acid biosynthesis. Proteins placed by automatic annotation (unreviewed entries).

Sub-pathway: L-glutamate 5-semialdehyde from L-glutamate
Step 1 of 2: glutamate 5-kinase (EC 2.7.2.11). Genes: proB (ABUW_1054, V5VAI2)
  L-glutamate + ATP = L-glutamyl 5-phosphate + ADP [RHEA:14877]
Step 2 of 2: glutamate-5-semialdehyde dehydrogenase (EC 1.2.1.41). Genes: proA (ABUW_3389, V5VGW2)
  L-glutamate 5-semialdehyde + phosphate + NADP(+) = L-glutamyl 5-phosphate + NADPH + H(+) [RHEA:19541]

Sub-pathway: L-proline from L-glutamate 5-semialdehyde
Step 1 of 1: pyrroline-5-carboxylate reductase (EC 1.5.1.2). Genes: proC (ABUW_2688, A0A0D5YKR7)
  L-proline + NAD(+) = (S)-1-pyrroline-5-carboxylate + NADH + 2 H(+) [RHEA:14105]
  L-proline + NADP(+) = (S)-1-pyrroline-5-carboxylate + NADPH + 2 H(+) [RHEA:14109]
Step 1 of 1: pyrroline-5-carboxylate reductase (EC 1.5.1.2). Genes: proC (ABUW_3272, V5VGV7)
  L-proline + NADP(+) = (S)-1-pyrroline-5-carboxylate + NADPH + 2 H(+) [RHEA:14109]
  L-proline + NAD(+) = (S)-1-pyrroline-5-carboxylate + NADH + 2 H(+) [RHEA:14105]
